1,4-dihydroxy-2-naphthoate biosynthesis in Liquorilactobacillus vini DSM 20605

Class: Quinol/quinone metabolism. Proteins placed by automatic annotation (unreviewed entries).

Sub-pathway: 1,4-dihydroxy-2-naphthoate from chorismate
Step 5 of 7: o-succinylbenzoate--CoA ligase (EC 6.2.1.26). Genes: menE (FD21_GL001923, A0A0R2BZV3)
  2-succinylbenzoate + ATP + CoA = 2-succinylbenzoyl-CoA + AMP + diphosphate [RHEA:17009]

Not placed at a step:
Other members. Genes: FD21_GL001789 (A0A0R2C2J4)
